Styrene degradation - Roseovarius rhodophyticola
KEGG pathway rrl00643
Organism: Roseovarius rhodophyticola (Prokaryotes > Bacteria > Alphaproteobacteria > Roseovarius)
Projected from a reference pathway through KEGG orthologs, so not all of it need apply to this organism.
Only part of this genome's gene assignments is listed here.
Class: Metabolism > Xenobiotics biodegradation and metabolism

[Reactions]
Homogentisate => 4-Maleylacetoacetate. Homogentisate + Oxygen <=> 4-Maleylacetoacetate (R02519, EC 1.13.11.5). Catalysed by homogentisate 1,2-dioxygenase: hmgA (RZS32_005890).
Acrylonitrile => Acrylamide. Acrylamide <=> Acrylonitrile + H2O (R05379, EC 4.2.1.84). Catalysed by nitrile hydratase subunit alpha: nthA (RZS32_005035).
Acrylamide => Acrylic acid. Acrylic acid + Ammonia <=> Acrylamide + H2O (R05551, EC 3.5.1.4). Catalysed by amidase: RZS32_018075.
Phenylacetonitrile => 2-Phenylacetamide. Phenylacetonitrile + H2O <=> 2-Phenylacetamide (R07854, EC 4.2.1.84). Catalysed by nitrile hydratase subunit alpha: nthA.
2-Phenylacetamide => Phenylacetic acid. 2-Phenylacetamide + H2O <=> Phenylacetic acid + Ammonia (R02540, EC 3.5.1.4). Catalysed by amidase: RZS32_018075.
